Organism: Arabidopsis thaliana
Source: MapMan bin assignment (MapMan store resource 532)

Genes assigned to this bin (1):
- AT5G53070 (Ribosomal protein L9/RNase H1)

MapMan bin: Protein biosynthesis > organelle machinery > mitochondrial ribosome biogenesis > large ribosomal subunit proteome > component bL9m
Identifier: 17.6.1.2.7
Parent bin: Protein biosynthesis > organelle machinery > mitochondrial ribosome biogenesis > large ribosomal subunit proteome
